Nitrogen metabolism - Paraburkholderia phytofirmans PsJN
KEGG pathway bpy00910
Organism: Paraburkholderia phytofirmans PsJN (Prokaryotes > Bacteria > Betaproteobacteria > Paraburkholderia)
Projected from a reference pathway through KEGG orthologs, so not all of it need apply to this organism.
Class: Metabolism > Energy metabolism

The biological process of the nitrogen cycle is a complex interplay among many microorganisms catalyzing different reactions, where nitrogen is found in various oxidation states ranging from +5 in nitrate to -3 in ammonia. The core nitrogen cycle involves four reduction pathways and two oxidation pathways. Nitrogen fixation is the process of reducing atmospheric molecular nitrogen to ammonia, a biologically useful reduced form incorporated into amino acids and other vital compounds. The ability of fixing atmospheric nitrogen by the nitrogenase enzyme complex is present in restricted prokaryotes (diazotrophs). The other reduction pathways are assimilatory nitrate reduction and dissimilatory nitrate reduction both for conversion to ammonia, and denitrification. Denitrification is a respiration in which nitrate or nitrite is reduced as a terminal electron acceptor under low oxygen or anoxic conditions, producing gaseous nitrogen compounds (N2, NO and N2O) to the atmosphere. The two oxidation pathways are nitrification and anaerobic ammonium oxidation (anammox). Nitrification is the oxidation of ammonia (NH3) with oxygen into nitrite followed by the oxidation of nitrite into nitrate. The first step is performed by ammonia-oxidizing microorganisms (e.g., Nitrosomonas and Nitrosococcus) and the second step by nitrite-oxidizing microorganisms (e.g., Nitrobacter). Anammox is a biochemical process of oxidizing ammonium (NH4+) into dinitrogen gas (N2) using nitrite as an electron acceptor. It occurs in the anammoxosome, a membrane bound compartment inside the cytoplasm, of anammox bacteria (e.g., Planctomycetes).

[Reactions]
- Nitrite => Ammonia. Ammonia + 3 NAD+ + 2 H2O <=> Nitrite + 3 NADH + 3 H+ (R00787, EC 1.7.1.15). Catalysed by nitrite reductase (NADH) large subunit: Bphyt_1983; nitrite reductase (NADH) small subunit: Bphyt_1984.
- Carbamoyl phosphate => Carbamate. ATP + Carbamate <=> ADP + Carbamoyl phosphate (R01395, EC 2.7.2.2). Catalysed by carbamate kinase: Bphyt_5577.
- Ammonia => L-Glutamine. ATP + L-Glutamate + Ammonia <=> ADP + Orthophosphate + L-Glutamine (R00253, EC 6.3.1.2). Catalysed by glutamine synthetase: Bphyt_2006, Bphyt_4666, Bphyt_2615.
- L-Glutamate <=> Ammonia. L-Glutamate + NAD+ + H2O <=> 2-Oxoglutarate + Ammonia + NADH + H+ (R00243, EC 1.4.1.2, 1.4.1.3). Catalysed by glutamate dehydrogenase (NAD(P)+): Bphyt_3363; glutamate dehydrogenase: Bphyt_4527.
- L-Glutamate <=> Ammonia. L-Glutamate + NADP+ + H2O <=> 2-Oxoglutarate + Ammonia + NADPH + H+ (R00248, EC 1.4.1.13, 1.4.1.3). Catalysed by glutamate dehydrogenase (NAD(P)+): Bphyt_3363; glutamate synthase (NADPH) large chain: Bphyt_3591; glutamate synthase (NADPH) small chain: Bphyt_3590.
- L-Glutamine => L-Glutamate. 2 L-Glutamate + NADP+ <=> L-Glutamine + 2-Oxoglutarate + NADPH + H+ (R00114, EC 1.4.1.13). Catalysed by glutamate synthase (NADPH) large chain: Bphyt_3591; glutamate synthase (NADPH) small chain: Bphyt_3590.
- CO2 => HCO3-. HCO3- + H+ <=> CO2 + H2O (R10092, EC 4.2.1.1). Catalysed by carbonic anhydrase: Bphyt_1090, Bphyt_1335, Bphyt_4730, Bphyt_0462, Bphyt_5352, Bphyt_5353, Bphyt_2146, Bphyt_1508.
- HCO3- + Cyanate => Carbamate. Cyanate + H+ + HCO3- <=> CO2 + Carbamate (R03546, EC 4.2.1.104). Catalysed by cyanate lyase: Bphyt_0220, Bphyt_2147.
- 2-Nitropropane => Nitrite. Ethylnitronate + Oxygen + Reduced FMN <=> Acetaldehyde + Nitrite + FMN + H2O (R00025, EC 1.13.12.16). Catalysed by nitronate monooxygenase: Bphyt_2314, Bphyt_4144, Bphyt_0392, Bphyt_0432, Bphyt_6745, Bphyt_6053.
- Nitrile => Ammonia. Nitrile + 2 H2O <=> Carboxylate + Ammonia (R00540, EC 3.5.5.1). Catalysed by nitrilase: Bphyt_4729, Bphyt_2715.

[Other genes on the map]
- Bphyt_1986: major facilitator superfamily MFS_1 [K02575]

[Compounds on the reference map, across all species]
Oxygen; CO2; Ammonia; L-Glutamate; Formate; L-Glutamine; Nitrite; Carbamoyl phosphate; Hydroxylamine; Nitrate; HCO3-; Formamide; Nitric oxide; Nitrogen; Nitrile; Nitrous oxide; Cyanate; Carbamate; Hydrazine; Nitroalkane

[Related pathways]
- Arginine biosynthesis; Alanine, aspartate and glutamate metabolism; Cyanoamino acid metabolism; Glyoxylate and dicarboxylate metabolism; Methane metabolism; Other carbon fixation pathways
